# A6IFZ2
Organism: Rattus norvegicus (translated from human by orthology)
Evidence: text mining, prediction, high-throughput screens or automatic expansion of pathway diagrams; not curated as such by hand
Identifier: A6IFZ2

Text-mined or predicted regulation:
1. Transcription factors without a cited paper, each regulates transcription of A6IFZ2: A0A8I5ZMQ8, Egr1, Foxa1, Gata2, Gata3, Hnf4a, Mitf, Prdm14, Tfap2c [PAZAR, DoRothEA confidence D]; A6JXS1, Gata6, Nr1h2 [ReMap, DoRothEA confidence D]